L-phenylalanine biosynthesis in Kribbella soli

Class: Amino-acid biosynthesis. Proteins placed by automatic annotation (unreviewed entries).

Sub-pathway: phenylpyruvate from prephenate
Step 1 of 1: prephenate dehydratase (EC 4.2.1.51). Genes: E0H45_29360 (A0A4R0H7V7)
  prephenate + H(+) = 3-phenylpyruvate + CO2 + H2O [RHEA:21648]
